Homologous recombination - Parazoarcus communis
KEGG pathway acom03440
Organism: Parazoarcus communis (Prokaryotes > Bacteria > Betaproteobacteria > Parazoarcus)
The steps and any description are KEGG's general ones. This genome's genes are matched to them by orthology.
Class: Genetic Information Processing > Replication and repair

[Genes]
- recJ (CEW83_05345): single-stranded-DNA-specific exonuclease RecJ [K07462; EC 3.1.-.-]
- CEW83_11725: single-stranded DNA-binding protein [K03111]
- CEW83_04210: DNA repair protein RecO [K03584]
- CEW83_19210: recombination protein RecR [K06187]
- recA (CEW83_20200): recombinase RecA [K03553]
- CEW83_19860: DNA polymerase I [K02335; EC 2.7.7.7]
- CEW83_19790: Holliday junction branch migration protein RuvA [K03550]
- CEW83_19785: Holliday junction branch migration DNA helicase RuvB [K03551; EC 5.6.2.4]
- CEW83_19670: crossover junction endodeoxyribonuclease RuvC [K01159; EC 3.1.21.10]
- CEW83_12555: ATP-dependent DNA helicase RecG [K03655; EC 5.6.2.4]
- recB (CEW83_13775): exodeoxyribonuclease V subunit beta [K03582; EC 3.1.11.5]
- recC (CEW83_13785): exodeoxyribonuclease V subunit gamma [K03583; EC 3.1.11.5]
- recD (CEW83_13770): exodeoxyribonuclease V subunit alpha [K03581; EC 3.1.11.5]
- CEW83_20340: DNA polymerase III subunit alpha [K02337; EC 2.7.7.7]
- CEW83_14080: DNA polymerase III subunit beta [K02338; EC 2.7.7.7]
- CEW83_19200: DNA polymerase III subunit gamma/tau [K02343; EC 2.7.7.7]
- CEW83_20290: DNA polymerase III subunit delta [K02340; EC 2.7.7.7]
- holB (CEW83_03955): DNA polymerase III subunit delta' [K02341; EC 2.7.7.7]
- CEW83_01535: DNA polymerase III subunit epsilon [K02342; EC 2.7.7.7]
- CEW83_05930: DNA polymerase III subunit epsilon [K02342; EC 2.7.7.7]
- CEW83_06540: DNA polymerase III subunit epsilon [K02342; EC 2.7.7.7]
- CEW83_15760: ethanolamine utilization protein [K02342; EC 2.7.7.7]
- CEW83_18065: DNA polymerase III subunit epsilon [K02342; EC 2.7.7.7]
- CEW83_19165: DNA polymerase III subunit epsilon [K02342; EC 2.7.7.7]
- CEW83_09140: DNA polymerase III subunit chi [K02339; EC 2.7.7.7]
- CEW83_14000: primosomal protein N' [K04066; EC 5.6.2.4]
- priB (CEW83_13175): primosomal replication protein N [K02686]
